MapMan bin: Cell wall organisation > pectin > rhamnogalacturonan I > biosynthesis > 1,5-alpha-arabinosyltransferase
Species: Carpinus fangiana
Database: MapMan bin assignment (PLAZA 5.0)
Identifier: 21.3.2.1.2
Parent bin: Cell wall organisation > pectin > rhamnogalacturonan I > biosynthesis

Genes assigned to this bin (1):
- Cfa000702
